Vitamin B6 metabolism in Blautia faecicola
Subsystem of 2509240.3 (emmamglass/ProbioticsAndWomensHealth), a genome-scale metabolic model of Blautia faecicola. It holds 9 reactions and 9 genes.
The model file names no subsystems; reactions are grouped by the subsystem or pathway that their identifiers have in BiGG, VMH, KEGG or MetaCyc, so a group may be only a fragment of its pathway.
Identifiers like cohn:KCTCHS21_32890 are KEGG genes, often of other species, which seem to stand in for this genome's matching genes.

- Pyridoxol + NADP <=> Pyridoxal + NADPH + H+ in the cytosol. PYRIDOXINE-4-DEHYDROGENASE-RXN (EC 1.1.1.65), encoded by cohn:KCTCHS21_32890 or ebg:FAI37_18135 or pcay:FRD00_18030 or acm:AciX9_3274 or riv:Riv7116_4829.
- 4-(Phosphonooxy)-threonine + 2-Oxoglutarate <=> 2-Oxo-3-hydroxy-4-phosphobutanoate + L-Glutamate in the cytosol. O-Phospho-4-hydroxy-L-threonine:2-oxoglutarate aminotransferase (EC 2.6.1.52), encoded by rto:RTO_20080.
- H2O + 4-(Phosphonooxy)-threonine => 4-Hydroxy-L-threonine + Phosphate in the cytosol. O-Phospho-4-hydroxy-L-threonine phospho-lyase (adding water) (EC 4.2.3.1), encoded by bpro:PMF13cell1_03625.
- Pyridoxine phosphate + O2 => Pyridoxal phosphate + H2O2 in the cytosol. 1.4.3.5 (Plastidal), encoded by cew:EKH84_20920.
- Pyridoxamine phosphate + H2O + O2 => NH3 + Pyridoxal phosphate + H2O2 in the cytosol. 1.4.3.5 (Plastidal), encoded by cew:EKH84_20920.
- O2 + Pyridoxol => H2O2 + Pyridoxal in the cytosol. Pyridoxine:oxygen oxidoreductase (deaminating) (EC 1.1.3.12, 1.4.3.5), encoded by cew:EKH84_20920.
- PM + H2O + O2 => NH3 + H2O2 + Pyridoxal in the cytosol. Pyridoxamine:oxygen oxidoreductase (deaminating) (EC 1.4.3.5), encoded by cew:EKH84_20920.
- NAD + 4-(Phosphonooxy)-threonine <=> 2-Amino-3-oxo-4-phosphonooxybutyrate + NADH + H+ in the cytosol. NAD-dependent threonine 4-phosphate dehydrogenase (EC 1.1.1.262), encoded by rhj:HZY79_12550.
- H+ + 2-Amino-3-oxo-4-phosphonooxybutyrate => 3-Amino-2-oxopropyl phosphate + CO2 in the cytosol. rxn05116, encoded by rhj:HZY79_12550.